Folate biosynthesis in Pseudomonas nicosulfuronedens
Subsystem of Pseudomonas nicosulfuronedens S14 (Dengtongchu/Genome-metabolic-model), a genome-scale metabolic model of Pseudomonas nicosulfuronedens. It holds 3 reactions and 3 genes.
The model file names no subsystems; reactions are grouped by the subsystem or pathway that their identifiers have in BiGG, VMH, KEGG or MetaCyc, so a group may be only a fragment of its pathway.

1. DACL
   4-aminobenzoate-glutamate + H2O + H+ ⇌ 4-Aminobenzoate + D-Glutamate  (cytosol)
   Genes: NODE_5_length_437881_cov_41_577754_254

2. Dihydropteroate synthase (DHPS)
   2 Amino 4 hydroxy 6 hydroxymethyl 7 8 dihydropteridine + 4-Aminobenzoate → Dihydropteroate + H2O  (cytosol)
   Genes: NODE_13_length_110899_cov_43_607735_50

3. Dihydroneopterin aldolase (DHNPA_1)
   Dihydroneopterin → 2 Amino 4 hydroxy 6 hydroxymethyl 7 8 dihydropteridine + Glycolaldehyde  (cytosol)
   Genes: NODE_2_length_738414_cov_42_341736_47